Organism: Aequorivita aquimaris. Proteins placed by automatic annotation (unreviewed entries).

Sub-pathway: FMN from riboflavin (ATP route)
Step 1 of 1: riboflavin kinase (EC 2.7.1.26); FAD synthase (EC 2.7.7.2). Genes: LS48_03565 (A0A137RJX9)
  riboflavin + ATP = FMN + ADP + H(+) [RHEA:14357]
  FMN + ATP + H(+) = FAD + diphosphate [RHEA:17237]

Pathway: FMN biosynthesis (cofactor biosynthesis) in Aequorivita aquimaris.
